A KEGG organism pathway
Organism: Limnochorda pilosa (Prokaryotes > Bacteria > other Bacillota > Limnochorda)
Genes are placed on KEGG's reference pathway by orthology. The organism may not use every step.

Interactions and regulation (reference wiring, genes placed by orthology)
* LIP_3063 [lpxA] activates KDO2-lipid A.

Genes
* LIP_1295: hypothetical protein [K01448; EC 3.5.1.28]
* LIP_3315: N-acetylmuramoyl-L-alanine amidase [K01448; EC 3.5.1.28]
* LIP_2493: cell wall hydrolase [K01448; EC 3.5.1.28]
* LIP_1224: cell wall hydrolase/autolysin [K01448; EC 3.5.1.28]
* LIP_3529: peptidase S1 [K04771; EC 3.4.21.107]
* LIP_3063: UDP-N-acetylglucosamine acyltransferase [K00677; EC 2.3.1.129]

This pathway is Cationic antimicrobial peptide (CAMP) resistance - Limnochorda pilosa.
KEGG pathway lpil01503
Class: Human Diseases > Drug resistance: antimicrobial
